azathioprine pharmacodynamics pathway
Chlorocebus sabaeus, Rat Genome Database Pathway Ontology annotations

The pathway of azathioprine-target interaction and of the biochemical or physiological responses to drug. It is an immunosupressive drug that inhibits DNA synthesis. Genetic variations can cause differences in the response of the organism to the drug.

Identifier: PW:0002203
Parent terms: is a azathioprine drug pathway
Evidence codes: ISO sequence orthology

Genes annotated directly: ISO from SMPDB (46):
ABCC4 ABCC5 ADA ADCY10 ADK ADSL ADSS2 AK1 AMPD1 APRT ATAD1 ATIC DGUOK ENTPD5 ENTPD8 GART GDA GMPR GMPS GUCY1A2 GUCY1B1 GUK1 HPRT1 IMPDH1 ITPA
NME6 NT5C2 NUDT2 NUDT5 PAICS PDE10A PDE4D PFAS PNP PPAT PRPS1L1 RAC1 RRM1 RRM2 SLC28A2 SLC28A3 SLC29A1 SLC29A2 TPMT TXN XDH
